# beta-Lactam resistance - Aromatoleum petrolei
KEGG pathway apet01501
Organism: Aromatoleum petrolei (Prokaryotes > Bacteria > Betaproteobacteria > Aromatoleum)
Projected from a reference pathway through KEGG orthologs, so not all of it need apply to this organism.
Class: Human Diseases > Drug resistance: antimicrobial

The beta-lactam antibiotics are the most widely used group of antibiotics, which exert their effect by interfering with the structural crosslinking of peptidoglycans in bacterial cell walls. Over the past decades, a rapid increase in the number of beta-lactam-resistant clinical isolates is observed. Bacterial resistance to beta-lactam antibiotics can be achieved by any of the following strategies: producing inactivating enzymes called beta-lactamases, altering the beta-lactam targets of penicillin-binding proteins (PBPs), reducing transport of beta-lactams into the periplasmic space via changes in porins, and using the mechanisms for exclusion of beta-lactams by way of efflux pumps. Resistance may result from intrinsic properties of organisms, through gene mutations, and through plasmid- and transposon-specified genes.

Interactions and regulation (reference wiring, genes placed by orthology)
beta-Lactam antibiotics inhibits mrcA, mrdA, ftsI and the complex of ToN1_11480 [acrB] group (ToN1_11480 [acrB], ToN1_14070 [acrB], ToN1_19070 [acrB], ToN1_39180 [acrB]) + ToN1_11470 [acrA] group (ToN1_11470 [acrA], ToN1_14080 [acrA], ToN1_19080 [acrA], ToN1_39170 [acrA]) + ToN1_17570 [tolC] group (ToN1_17570 [tolC], ToN1_09200 [oprM], ToN1_18620 [oprM], ToN1_39190 [oprM]).
beta-Lactam antibiotics indirectly activates ToN1_26430 [ampG].
ToN1_26430 [ampG] indirectly activates nagZ.

Genes
ToN1_26430: Putative muropeptide transporter [K08218]
nagZ (ToN1_09830): Beta-hexosaminidase [K01207; EC 3.2.1.52]
ToN1_11470: RND family efflux transporter, MFP subunit [K03585]
ToN1_14080: RND efflux system, membrane fusion protein [K03585]
ToN1_19080: RND efflux system, membrane fusion protein [K03585]
ToN1_39170: RND efflux system, MFP subunit [K03585]
ToN1_11480: Multidrug efflux pump [K18138]
ToN1_14070: Multidrug efflux transporter [K18138]
ToN1_19070: Efflux transporter, acriflavin resistance protein family [K18138]
ToN1_39180: Efflux pump membrane transporter [K18138]
ToN1_09200: RND efflux system outer membrane lipoprotein, NodT family [K18139]
ToN1_18620: RND efflux system outer membrane lipoprotein, NodT family [K18139]
ToN1_39190: RND efflux system outer membrane lipoprotein, NodT family [K18139]
ToN1_17570: Type I secretion outer membrane protein, TolC family [K12340]
mrcA (ToN1_21410): Penicillin-binding protein 1A [K05366; EC 2.4.99.28, 3.4.16.4]
mrdA (ToN1_24270): cell elongation-specific peptidoglycan D,D-transpeptidase/peptidoglycan glycosyltransferase [K05515; EC 3.4.16.4]
ftsI (ToN1_17130): Peptidoglycan D,D-transpeptidase [K03587; EC 3.4.16.4]
